# Inositol phosphate metabolism - Tannerella serpentiformis
KEGG pathway toh00562
Organism: Tannerella serpentiformis (Prokaryotes > Bacteria > Bacteroidota > Tannerella)
Derived from the reference map by orthology, which does not show that the pathway is active here.
Only part of this genome's gene assignments is listed here.
Class: Metabolism > Carbohydrate metabolism

Reactions:
D-Glucose 6-phosphate <=> 1D-myo-Inositol 3-phosphate (R07324, EC 5.5.1.4). Catalysed by myo-inositol-1-phosphate synthase: BCB71_02550.
